Organism: Geospiza fortis. Proteins placed by automatic annotation (unreviewed entries).

Member: 4-hydroxybenzoate polyprenyltransferase (EC 2.5.1.39). Genes: UBIAD1 (A0A8N5I1Y0)
  menadiol + (2E,6E,10E)-geranylgeranyl diphosphate = menaquinol-4 + diphosphate [RHEA:74083]
  all-trans-decaprenyl diphosphate + 4-hydroxybenzoate = 4-hydroxy-3-(all-trans-decaprenyl)benzoate + diphosphate [RHEA:44564]

Pathway: menaquinone biosynthesis (quinol/quinone metabolism) in Geospiza fortis.
